Histidine metabolism - Mycolicibacter heraklionensis
KEGG pathway mher00340
Organism: Mycolicibacter heraklionensis (Prokaryotes > Bacteria > Actinomycetota > Mycolicibacter)
Derived from the reference map by orthology, which does not show that the pathway is active here.
Class: Metabolism > Amino acid metabolism

Histidine biosynthesis, PRPP => histidine (module M00026, complete in this genome)
(1) 5-Phospho-alpha-D-ribose 1-diphosphate <=> 1-(5-Phospho-D-ribosyl)-ATP. 1-(5-Phospho-D-ribosyl)-ATP + Diphosphate <=> ATP + 5-Phospho-alpha-D-ribose 1-diphosphate (R01071, EC 2.4.2.17). Catalysed by ATP phosphoribosyltransferase: hisG (K3U94_10055).
(2) 1-(5-Phospho-D-ribosyl)-ATP => Phosphoribosyl-AMP. 1-(5-Phospho-D-ribosyl)-ATP + H2O <=> Phosphoribosyl-AMP + Diphosphate (R04035, EC 3.6.1.31). Catalysed by phosphoribosyl-ATP pyrophosphohydrolase: K3U94_10050.
(3) Phosphoribosyl-AMP => 5-(5-Phospho-D-ribosylaminoformimino)-1-(5-phosphoribosyl)-imidazole-4-carboxamide. Phosphoribosyl-AMP + H2O <=> 5-(5-Phospho-D-ribosylaminoformimino)-1-(5-phosphoribosyl)-imidazole-4-carboxamide (R04037, EC 3.5.4.19). Catalysed by phosphoribosyl-AMP cyclohydrolase: hisI (K3U94_12095).
(4) 5-(5-Phospho-D-ribosylaminoformimino)-1-(5-phosphoribosyl)-imidazole-4-carboxamide <=> N-(5'-Phospho-D-1'-ribulosylformimino)-5-amino-1-(5''-phospho-D-ribosyl)-4-imidazolecarboxamide (R04640, EC 5.3.1.16). Catalysed by phosphoribosyl isomerase A: priA (K3U94_12110).
(5) N-(5'-Phospho-D-1'-ribulosylformimino)-5-amino-1-(5''-phospho-D-ribosyl)-4-imidazolecarboxamide => D-erythro-1-(Imidazol-4-yl)glycerol 3-phosphate. N-(5'-Phospho-D-1'-ribulosylformimino)-5-amino-1-(5''-phospho-D-ribosyl)-4-imidazolecarboxamide + L-Glutamine <=> D-erythro-1-(Imidazol-4-yl)glycerol 3-phosphate + 1-(5'-Phosphoribosyl)-5-amino-4-imidazolecarboxamide + L-Glutamate (R04558, EC 4.3.2.10). Catalysed by imidazole glycerol-phosphate synthase subunit HisF: hisF (K3U94_12100); imidazole glycerol-phosphate synthase subunit HisH: hisH (K3U94_12115).
(6) D-erythro-1-(Imidazol-4-yl)glycerol 3-phosphate => 3-(Imidazol-4-yl)-2-oxopropyl phosphate. D-erythro-1-(Imidazol-4-yl)glycerol 3-phosphate <=> 3-(Imidazol-4-yl)-2-oxopropyl phosphate + H2O (R03457, EC 4.2.1.19). Catalysed by imidazoleglycerol-phosphate dehydratase: hisB (K3U94_12120).
(7) 3-(Imidazol-4-yl)-2-oxopropyl phosphate <=> L-Histidinol phosphate. L-Histidinol phosphate + 2-Oxoglutarate <=> 3-(Imidazol-4-yl)-2-oxopropyl phosphate + L-Glutamate (R03243, EC 2.6.1.9). Catalysed by histidinol-phosphate aminotransferase: hisC (K3U94_22175), K3U94_03435, K3U94_12125.
(8) L-Histidinol phosphate => L-Histidinol. L-Histidinol phosphate + H2O <=> L-Histidinol + Orthophosphate (R03013, EC 3.1.3.15). Catalysed by histidinol-phosphatase: hisN (K3U94_08495), hisN (K3U94_16205).
(9) L-Histidinol => L-Histidinal. L-Histidinol + NAD+ <=> L-Histidinal + NADH + H+ (R03012, EC 1.1.1.23). Catalysed by histidinol dehydrogenase: hisD (K3U94_12130).
(10) L-Histidinal => L-Histidine. L-Histidinal + H2O + NAD+ <=> L-Histidine + NADH + H+ (R01163, EC 1.1.1.23). Catalysed by histidinol dehydrogenase: hisD.

Ergothioneine biosynthesis, bacteria, histidine => ergothioneine (module M01062, partly present)
(1) L-Glutamate + L-Cysteine => gamma-L-Glutamyl-L-cysteine. ATP + L-Glutamate + L-Cysteine <=> ADP + Orthophosphate + gamma-L-Glutamyl-L-cysteine (R00894, EC 6.3.2.2). Catalysed by glutamate---cysteine ligase: egtA (K3U94_21800).
(2) New starting compound: L-Histidine => Hercynine. L-Histidine + 3 S-Adenosyl-L-methionine + H+ <=> Hercynine + 3 S-Adenosyl-L-homocysteine (R01169, EC 2.1.1.44). Catalysed by L-histidine Nalpha-methyltransferase: egtD (K3U94_21785).
(3) gamma-L-Glutamyl-L-cysteine + Hercynine => gamma-L-Glutamyl-S-(hercyn-2-yl)-L-cysteine S-oxide. Hercynine + gamma-L-Glutamyl-L-cysteine + Oxygen <=> gamma-L-Glutamyl-S-(hercyn-2-yl)-L-cysteine S-oxide + H2O (R11013, EC 1.14.99.50). Catalysed by gamma-glutamyl hercynylcysteine S-oxide synthase: egtB (K3U94_21795).
(4) gamma-L-Glutamyl-S-(hercyn-2-yl)-L-cysteine S-oxide => S-(Hercyn-2-yl)-L-cysteine S-oxide. gamma-L-Glutamyl-S-(hercyn-2-yl)-L-cysteine S-oxide + H2O <=> S-(Hercyn-2-yl)-L-cysteine S-oxide + L-Glutamate (R11021, EC 3.5.1.118). Catalysed by gamma-glutamyl hercynylcysteine S-oxide hydrolase: egtC (K3U94_21790).
(5) S-(Hercyn-2-yl)-L-cysteine S-oxide => Ergothioneine. Reaction R11023. No gene is listed for this step.

Further reactions
* Imidazole-4-acetaldehyde => Imidazole-4-acetate. Imidazole-4-acetaldehyde + NAD+ + H2O <=> Imidazole-4-acetate + NADH + H+ (R04065, EC 1.2.1.3). Catalysed by aldehyde dehydrogenase (NAD+): K3U94_22905, K3U94_01145, K3U94_15785, K3U94_19190, K3U94_19685, K3U94_19915, K3U94_20340.
* N-Methylhistamine => Methylimidazole acetaldehyde. N-Methylhistamine + H2O + Oxygen <=> Methylimidazole acetaldehyde + Ammonia + Hydrogen peroxide (R04674, EC 1.4.3.4). Catalysed by monoamine oxidase: K3U94_04600.

Modules complete in this genome
* Histidine biosynthesis, PRPP => histidine (M00026)
